Ribosome - Denitrobacterium detoxificans
KEGG pathway ddt03010
Organism: Denitrobacterium detoxificans (Prokaryotes > Bacteria > Actinomycetota > Denitrobacterium)
Genes are placed on KEGG's reference pathway by orthology. The organism may not use every step.
Class: Genetic Information Processing > Translation

[Genes]
* AAY81_07085: 30S ribosomal protein S1 [K02945]
* AAY81_08275: 30S ribosomal protein S2 [K02967]
* AAY81_07265: 30S ribosomal protein S3 [K02982]
* AAY81_00600: 30S ribosomal protein S4 [K02986]
* AAY81_07210: 30S ribosomal protein S5 [K02988]
* AAY81_01655: 30S ribosomal protein S6 [K02990]
* AAY81_07320: 30S ribosomal protein S7 [K02992]
* AAY81_07225: 30S ribosomal protein S8 [K02994]
* AAY81_08675: 30S ribosomal protein S9 [K02996]
* AAY81_07310: 30S ribosomal protein S10 [K02946]
* AAY81_00595: 30S ribosomal protein S11 [K02948]
* AAY81_07325: 30S ribosomal protein S12 [K02950]
* AAY81_00590: 30S ribosomal protein S13 [K02952]
* rpsN (AAY81_07230): 30S ribosomal protein S14 [K02954]
* AAY81_05835: 30S ribosomal protein S15 [K02956]
* rpsP (AAY81_04260): 30S ribosomal protein S16 [K02959]
* AAY81_07250: 30S ribosomal protein S17 [K02961]
* AAY81_01665: 30S ribosomal protein S18 [K02963]
* AAY81_07275: 30S ribosomal protein S19 [K02965]
* AAY81_05965: 30S ribosomal protein S20 [K02968]
* AAY81_07115: 50S ribosomal protein L1 [K02863]
* rplB (AAY81_07280): 50S ribosomal protein L2 [K02886]
* AAY81_07305: 50S ribosomal protein L3 [K02906]
* AAY81_07300: 50S ribosomal protein L4 [K02926]
* AAY81_07235: 50S ribosomal protein L5 [K02931]
* AAY81_07220: 50S ribosomal protein L6 [K02933]
* rplL (AAY81_01960): 50S ribosomal protein L7/L12 [K02935]
* AAY81_01670: 50S ribosomal protein L9 [K02939]
* AAY81_01955: 50S ribosomal protein L10 [K02864]
* AAY81_07120: 50S ribosomal protein L11 [K02867]
* AAY81_08680: 50S ribosomal protein L13 [K02871]
* AAY81_07245: 50S ribosomal protein L14 [K02874]
* AAY81_07200: 50S ribosomal protein L15 [K02876]
* AAY81_07260: 50S ribosomal protein L16 [K02878]
* AAY81_00610: hypothetical protein [K02879]
* AAY81_07215: 50S ribosomal protein L18 [K02881]
* AAY81_05430: 50S ribosomal protein L19 [K02884]
* AAY81_04435: 50S ribosomal protein L20 [K02887]
* AAY81_06590: 50S ribosomal protein L21 [K02888]
* AAY81_07270: 50S ribosomal protein L22 [K02890]
* AAY81_07295: 50S ribosomal protein L23 [K02892]
* AAY81_07240: 50S ribosomal protein L24 [K02895]
* AAY81_06585: 50S ribosomal protein L27 [K02899]
* AAY81_04190: 50S ribosomal protein L28 [K02902]
* AAY81_07255: 50S ribosomal protein L29 [K02904]
* AAY81_07205: 50S ribosomal protein L30 [K02907]
* AAY81_06815: 50S ribosomal protein L31 [K02909]
* AAY81_04230: 50S ribosomal protein L32 [K02911]
* rpmG (AAY81_07140): 50S ribosomal protein L33 [K02913]
* AAY81_09980: 50S ribosomal protein L34 [K02914]
* AAY81_04430: 50S ribosomal protein L35 [K02916]
* rpmJ (AAY81_00585): 50S ribosomal protein L36 [K02919]
